MapMan bin: Protein modification > glycosylation > N-linked glycosylation > dolichol-phosphate-linked oligosaccharide precursor assembly > flippase (RFT1)
Species: Beta vulgaris
Database: MapMan bin assignment (PLAZA 5.0)
Identifier: 18.1.1.4.12
Parent bin: Protein modification > glycosylation > N-linked glycosylation > dolichol-phosphate-linked oligosaccharide precursor assembly

Genes assigned to this bin (1):
- EL10Ac7g16351
